# Drug metabolism - other enzymes - Galleria mellonella (greater wax moth)
KEGG pathway gmw00983
Organism: Galleria mellonella (greater wax moth) (Eukaryotes > Animals > Insects > Lepidoptera)
Genes are placed on KEGG's reference pathway by orthology. The organism may not use every step.
Only part of this genome's gene assignments is listed here.
Class: Metabolism > Xenobiotics biodegradation and metabolism

Reactions
- 5'-Deoxy-5-fluorocytidine => Doxifluridine (JP19/INN). 5'-Deoxy-5-fluorocytidine + H2O <=> 5'-Deoxy-5-fluorouridine + Ammonia (R08221, EC 3.5.4.5). Catalysed by cytidine deaminase: 113516133.
- Fluorouracil (JP19/USP/INN) => 5,6-Dihydro-5-fluorouracil. 5-FU + NADPH + H+ <=> 5,6-Dihydro-5-fluorouracil + NADP+ (R08226, EC 1.3.1.2). Catalysed by dihydropyrimidine dehydrogenase (NADP+): su(r) (113512955).
- 5,6-Dihydro-5-fluorouracil => alpha-Fluoro-beta-ureidopropionic acid. 5,6-Dihydro-5-fluorouracil + H2O <=> alpha-Fluoro-beta-ureidopropionic acid (R08227, EC 3.5.2.2). Catalysed by dihydropyrimidinase: CRMP (113519471).
- 5-Fluorouridine => 5-Fluorouridine monophosphate. 5-Fluorouridine + ATP <=> 5-Fluorouridine monophosphate + ADP (R08232, EC 2.7.1.48). Catalysed by uridine kinase: Uck (113522528).
- 5-Fluorouridine monophosphate => 5-Fluorouridine diphosphate. ATP + 5-Fluorouridine monophosphate <=> ADP + 5-Fluorouridine diphosphate (R11891, EC 2.7.4.14). Catalysed by UMP-CMP kinase: Dak1 (113521720).
- 5-Fluorouridine diphosphate => 5-Fluorodeoxyuridine diphosphate. 5-Fluorodeoxyuridine diphosphate + Thioredoxin disulfide + H2O <=> 5-Fluorouridine diphosphate + Thioredoxin (R11893, EC 1.17.4.1). Catalysed by ribonucleoside-diphosphate reductase subunit M1: RnrL (113514112); ribonucleoside-diphosphate reductase subunit M2: RnrS (113518294).
- 5-Fluorodeoxyuridine diphosphate => 5-Fluorodeoxyuridine triphosphate. ATP + 5-Fluorodeoxyuridine diphosphate <=> ADP + 5-Fluorodeoxyuridine triphosphate (R11895, EC 2.7.4.6). Catalysed by nucleoside-diphosphate kinase: awd (113522524).
- 5-Fluorodeoxyuridine triphosphate => 5-Fluorodeoxyuridine monophosphate. 5-Fluorodeoxyuridine triphosphate + H2O <=> 5-Fluorodeoxyuridine monophosphate + Diphosphate (R11896, EC 3.6.1.23). Catalysed by dUTP diphosphatase: dUTPase (113520356).
- 5-Fluorodeoxyuridine monophosphate => 5-Fluorodeoxyuridine diphosphate. ATP + 5-Fluorodeoxyuridine monophosphate <=> ADP + 5-Fluorodeoxyuridine diphosphate (R11892, EC 2.7.4.14). Catalysed by UMP-CMP kinase: Dak1.
- 5-Fluorouridine diphosphate => 5-Fluorouridine triphosphate. ATP + 5-Fluorouridine diphosphate <=> ADP + 5-Fluorouridine triphosphate (R11894, EC 2.7.4.6). Catalysed by nucleoside-diphosphate kinase: awd.
- Fluorouracil (JP19/USP/INN) => 5-Fluorouridine monophosphate. 5-FU + 5-Phospho-alpha-D-ribose 1-diphosphate <=> 5-Fluorouridine monophosphate + Diphosphate (R08231, EC 2.4.2.10). Catalysed by uridine monophosphate synthetase: r-l (113511128).
- Mercaptopurine (INN) => 6-Thiourate. 6-Mercaptopurine + 2 H2O + 2 Oxygen <=> 6-Thiourate + 2 Hydrogen peroxide (R08235, EC 1.17.3.2). Catalysed by xanthine dehydrogenase/oxidase: ry (113512321), Xdh2 (113512543), 113513037, 113513039, 113513041, 113513057, 113513917, 113515714.
- 6-Thioinosine-5'-monophosphate => 6-Thioxanthine 5'-monophosphate. 6-Thioinosine-5'-monophosphate + NAD+ + H2O <=> 6-Thioxanthine 5'-monophosphate + NADH + H+ (R08240, EC 1.1.1.205). Catalysed by IMP dehydrogenase: ras (113523475).
- 6-Thioxanthine 5'-monophosphate => 6-Thioguanosine monophosphate. 6-Thioxanthine 5'-monophosphate + ATP + L-Glutamine + H2O <=> 6-Thioguanosine monophosphate + AMP + Diphosphate + L-Glutamate (R08244, EC 6.3.5.2). Catalysed by GMP synthase (glutamine-hydrolysing): bur (113515972).
- 6-Mercaptopurine ribonucleoside triphosphate => 6-Thioinosine-5'-monophosphate. 6-Mercaptopurine ribonucleoside triphosphate + H2O <=> 6-Thioinosine-5'-monophosphate + Diphosphate (R08243, EC 3.6.1.66). Catalysed by XTP/dITP diphosphohydrolase: 113515906.
- SN-38 => SN38 glucuronide. SN-38 + UDP-glucuronate <=> SN38 glucuronide + UDP (R08259, EC 2.4.1.17). Catalysed by glucuronosyltransferase: 113513682, 113520190, 113520193, UGT44A1 (113522413), 116413767.
- SN38 glucuronide => SN-38. SN38 glucuronide + H2O <=> SN-38 + D-Glucuronate (R08260, EC 3.2.1.31). Catalysed by beta-glucuronidase: 128201176.
